Pathway: Oxidative phosphorylation - Shewanella yunxiaonensis
KEGG pathway syk00190
Organism: Shewanella yunxiaonensis (Prokaryotes > Bacteria > other Gammaproteobacteria > Shewanella)
Derived from the reference map by orthology, which does not show that the pathway is active here.
Class: Metabolism > Energy metabolism

Reactions:
Succinate + Quinone => Fumarate + Hydroquinone. Quinone + Succinate <=> Hydroquinone + Fumarate (R02164, EC 1.3.5.1). Catalysed by succinate dehydrogenase flavoprotein subunit: KDN34_01930; succinate dehydrogenase flavoprotein subunit: sdhA (KDN34_06455); succinate dehydrogenase iron-sulfur subunit: KDN34_06460; succinate dehydrogenase cytochrome b subunit: sdhC (KDN34_06445); succinate dehydrogenase membrane anchor subunit: sdhD (KDN34_06450); succinate dehydrogenase flavoprotein subunit: frdA (KDN34_13970); succinate dehydrogenase iron-sulfur subunit: KDN34_13965; succinate dehydrogenase subunit C: frdC (KDN34_13960); succinate dehydrogenase subunit D: frdD (KDN34_13955); succinate dehydrogenase iron-sulfur subunit: KDN34_01935; succinate dehydrogenase subunit C: KDN34_01925.

Other genes on the map:
KDN34_04215: NAD(P)/FAD-dependent oxidoreductase [K03885; EC 1.6.5.9]
petA (KDN34_14450): ubiquinol-cytochrome c reductase iron-sulfur subunit [K00411; EC 7.1.1.8]
KDN34_14445: cytochrome bc complex cytochrome b subunit [K00412]
KDN34_14440: cytochrome c1 [K00413]
cyoE (KDN34_17260): heme o synthase [K02257; EC 2.5.1.141]
cyoD (KDN34_17265): cytochrome o ubiquinol oxidase subunit IV [K02300]
cyoC (KDN34_17270): cytochrome o ubiquinol oxidase subunit III [K02299]
cyoB (KDN34_17275): cytochrome o ubiquinol oxidase subunit I [K02298; EC 7.1.1.3]
cyoA (KDN34_17280): ubiquinol oxidase subunit II [K02297; EC 7.1.1.3]
KDN34_10790: cytochrome ubiquinol oxidase subunit I [K00425; EC 7.1.1.7]
cydB (KDN34_10785): cytochrome d ubiquinol oxidase subunit II [K00426; EC 7.1.1.7]
cydX (KDN34_10780): cytochrome bd-I oxidase subunit CydX [K00424; EC 7.1.1.7]
atpA (KDN34_17350): F0F1 ATP synthase subunit alpha [K02111; EC 7.1.2.2, 7.2.2.1]
atpD (KDN34_17340): F0F1 ATP synthase subunit beta [K02112; EC 7.1.2.2, 7.2.2.1]
atpG (KDN34_17345): F0F1 ATP synthase subunit gamma [K02115]
atpH (KDN34_17355): F0F1 ATP synthase subunit delta [K02113]
atpC (KDN34_17335): F0F1 ATP synthase subunit epsilon [K02114]
atpB (KDN34_17370): F0F1 ATP synthase subunit A [K02108]
atpF (KDN34_17360): F0F1 ATP synthase subunit B [K02109]
atpE (KDN34_17365): F0F1 ATP synthase subunit C [K02110]
ppa (KDN34_15045): inorganic diphosphatase [K01507; EC 3.6.1.1]
ppk1 (KDN34_07295): polyphosphate kinase 1 [K00937; EC 2.7.4.1]

Modules complete in this genome:
Fumarate reductase, prokaryotes (M00150)
Cytochrome bd ubiquinol oxidase (M00153)
Succinate dehydrogenase, prokaryotes (M00149)
Cytochrome bc1 complex respiratory unit (M00151)
Cytochrome o ubiquinol oxidase (M00417)
F-type ATPase, prokaryotes and chloroplasts (M00157)
